XMP biosynthesis via de novo pathway in Neonectria ditissima

Class: Purine metabolism. Proteins placed by automatic annotation (unreviewed entries).

Sub-pathway: XMP from IMP
Step 1 of 1: IMP dehydrogenase (EC 1.1.1.205). Genes: AK830_g7962 (A0A0P7ALG1)
  IMP + NAD(+) + H2O = XMP + NADH + H(+) [RHEA:11708]
